Organism: Bacillus spizizenii TU-B-10. Proteins placed by automatic annotation (unreviewed entries).

Sub-pathway: D-xylulose 5-phosphate from L-arabinose (bacterial route)
Step 1 of 3: L-arabinose isomerase (EC 5.3.1.4). Genes: araA (GYO_3130, G4NYV5)
  beta-L-arabinopyranose = L-ribulose [RHEA:14821]
Step 2 of 3: ribulokinase (EC 2.7.1.16). Genes: araB (GYO_3129, G4NYV4)
  D-ribulose + ATP = D-ribulose 5-phosphate + ADP + H(+) [RHEA:17601]
  L-ribulose + ATP = L-ribulose 5-phosphate + ADP + H(+) [RHEA:22072]

Pathway: L-arabinose degradation via L-ribulose (carbohydrate degradation) in Bacillus spizizenii TU-B-10.
